Pathway: Proteasome - Nocardioides rotundus
KEGG pathway nro03050
Organism: Nocardioides rotundus (Prokaryotes > Bacteria > Actinomycetota > Nocardioides)
Genes are placed on KEGG's reference pathway by orthology. The organism may not use every step.
Only part of this genome's gene assignments is listed here.
Class: Genetic Information Processing > Folding, sorting and degradation

## Genes
prcA (K8W59_08760): proteasome subunit alpha [K03432; EC 3.4.25.1]
prcB (K8W59_08765): proteasome subunit beta [K03433; EC 3.4.25.1]
arc (K8W59_08785): proteasome-associated ATPase [K13527]
